Pathway: Ribosome - Microbacterium jiangjiandongii
KEGG pathway mji03010
Organism: Microbacterium jiangjiandongii (Prokaryotes > Bacteria > Actinomycetota > Microbacterium)
Derived from the reference map by orthology, which does not show that the pathway is active here.
Only part of this genome's gene assignments is listed here.
Class: Genetic Information Processing > Translation

## Genes
  QNO14_02015: 23S ribosomal RNA [K01980]
  rplA (QNO14_11615): 50S ribosomal protein L1 [K02863]
  rplJ (QNO14_11535): large subunit ribosomal protein L10 [K02864]
  rplK (QNO14_11620): large subunit ribosomal protein L11 [K02867]
  rplN (QNO14_01890): large subunit ribosomal protein L14 [K02874]
  rplO (QNO14_01930): large subunit ribosomal protein L15 [K02876]
  rplP (QNO14_01875): large subunit ribosomal protein L16 [K02878]
  rplR (QNO14_01915): large subunit ribosomal protein L18 [K02881]
  rplT (QNO14_04555): large subunit ribosomal protein L20 [K02887]
  rplU (QNO14_07360): large subunit ribosomal protein L21 [K02888]
  rplV (QNO14_01865): large subunit ribosomal protein L22 [K02890]
  rplW (QNO14_01850): large subunit ribosomal protein L23 [K02892]
  rplX (QNO14_01895): large subunit ribosomal protein L24 [K02895]
  QNO14_09310: 50S ribosomal protein L25/general stress protein Ctc [K02897]
  rpmA (QNO14_07355): large subunit ribosomal protein L27 [K02899]
  rpmB (QNO14_14780): large subunit ribosomal protein L28 [K02902]
  rpmC (QNO14_01880): large subunit ribosomal protein L29 [K02904]
  rplC (QNO14_01840): large subunit ribosomal protein L3 [K02906]
  rpmD (QNO14_01925): large subunit ribosomal protein L30 [K02907]
  rpmG (QNO14_14775): large subunit ribosomal protein L33 [K02913]
  rpmH (QNO14_15300): large subunit ribosomal protein L34 [K02914]
  rpmI (QNO14_04550): large subunit ribosomal protein L35 [K02916]
  rpmJ (QNO14_01965): large subunit ribosomal protein L36 [K02919]
  rplE (QNO14_01900): large subunit ribosomal protein L5 [K02931]
  rplL (QNO14_11530): large subunit ribosomal protein L7/L12 [K02935]
  rplI (QNO14_15200): large subunit ribosomal protein L9 [K02939]
  rpsA (QNO14_05480): small subunit ribosomal protein S1 [K02945]
  rpsK (QNO14_01975): small subunit ribosomal protein S11 [K02948]
  rpsL (QNO14_01805): small subunit ribosomal protein S12 [K02950]
  rpsM (QNO14_01970): small subunit ribosomal protein S13 [K02952]
  rpsN (QNO14_14770): small subunit ribosomal protein S14 [K02954]
  rpsP (QNO14_07840): small subunit ribosomal protein S16 [K02959]
  rpsQ (QNO14_01885): small subunit ribosomal protein S17 [K02961]
  rpsR (QNO14_15205): small subunit ribosomal protein S18 [K02963]
  rpsS (QNO14_01860): small subunit ribosomal protein S19 [K02965]
  rpsB (QNO14_07750): small subunit ribosomal protein S2 [K02967]
  rpsC (QNO14_01870): small subunit ribosomal protein S3 [K02982]
  rpsD (QNO14_06295): small subunit ribosomal protein S4 [K02986]
  rpsE (QNO14_01920): small subunit ribosomal protein S5 [K02988]
  rpsF (QNO14_15215): small subunit ribosomal protein S6 [K02990]
  rpsG (QNO14_01810): small subunit ribosomal protein S7 [K02992]
  rpsH (QNO14_01905): small subunit ribosomal protein S8 [K02994]
  rpsI (QNO14_02245): small subunit ribosomal protein S9 [K02996]
